Organism: Phytophthora infestans. Proteins placed by automatic annotation (unreviewed entries).

Other members. Genes: GN244_ATG16806 (A0A833S2R2), GN244_ATG16807 (A0A833S9Z3), GN244_ATG12979 (A0A833SKB3)

Pathway: UDP-N-acetyl-alpha-D-glucosamine biosynthesis (nucleotide-sugar biosynthesis) in Phytophthora infestans.
